Organism: Oceanobacillus arenosus. Proteins placed by automatic annotation (unreviewed entries).

Sub-pathway: XMP from IMP
Step 1 of 1: IMP dehydrogenase (EC 1.1.1.205). Genes: guaB (CWR48_19740, A0A3D8PJ55)
  IMP + NAD(+) + H2O = XMP + NADH + H(+) [RHEA:11708]

Pathway: XMP biosynthesis via de novo pathway (purine metabolism) in Oceanobacillus arenosus.
